Glutathione metabolism - Mesorhizobium japonicum MAFF 303099
KEGG pathway mlo00480
Organism: Mesorhizobium japonicum MAFF 303099 (Prokaryotes > Bacteria > Alphaproteobacteria > Mesorhizobium)
Derived from the reference map by orthology, which does not show that the pathway is active here.
Class: Metabolism > Metabolism of other amino acids

Glutathione biosynthesis, glutamate => glutathione (module M00118, complete in this genome)
1) L-Glutamate => gamma-L-Glutamyl-L-cysteine. ATP + L-Glutamate + L-Cysteine <=> ADP + Orthophosphate + gamma-L-Glutamyl-L-cysteine (R00894, EC 6.3.2.2). Catalysed by glutamate---cysteine ligase: mll6902.
2) gamma-L-Glutamyl-L-cysteine => Glutathione. ATP + gamma-L-Glutamyl-L-cysteine + Glycine <=> ADP + Orthophosphate + Glutathione (R00497, EC 6.3.2.3). Catalysed by glutathione synthase: mll4735.

Further reactions
- 5-Oxoproline => L-Glutamate. ATP + 5-Oxoproline + 2 H2O <=> ADP + Orthophosphate + L-Glutamate (R00251, EC 3.5.2.9). Catalysed by 5-oxoprolinase (ATP-hydrolysing): mlr1573.
- NADPH + Glutathione disulfide => NADP+ + Glutathione. 2 Glutathione + NADP+ <=> Glutathione disulfide + NADPH + H+ (R00115, EC 1.8.1.7). Catalysed by glutathione reductase (NADPH): mll0523.
- Glutathione => Cys-Gly + L-Glutamate. Glutathione + H2O <=> Cys-Gly + L-Glutamate (R00494, EC 3.4.19.13). Catalysed by gamma-glutamyltranspeptidase / glutathione hydrolase: mll6984, mlr5711.
- Cys-Gly => Glycine + L-Cysteine. Cys-Gly + H2O <=> L-Cysteine + Glycine (R00899, EC 3.4.11.1, 3.4.11.2). Catalysed by leucyl aminopeptidase: mll0602, mlr5606, mlr7868; aminopeptidase N: mll7701.
- Glutathione + L-Amino acid => (5-L-Glutamyl)-L-amino acid + Cys-Gly. Glutathione + L-Amino acid <=> Cys-Gly + (5-L-Glutamyl)-L-amino acid (R01262, EC 2.3.2.2). Catalysed by gamma-glutamyltranspeptidase / glutathione hydrolase: mll6984, mlr5711.
- RX + Glutathione => R-S-Glutathione. RX + Glutathione <=> Halide + R-S-Glutathione (R03522, EC 2.5.1.18). Catalysed by glutathione S-transferase: mll0034, mll0559, mll1903, mll2536, mll3731, mll3775, mll4614, mll4939, mlr0981, mlr1410, mlr2031, mlr2042, mlr4635, mlr7905, mlr8180.
- R-S-Glutathione => R-S-Cysteinylglycine + L-Glutamate. R-S-Glutathione + H2O <=> R-S-Cysteinylglycine + L-Glutamate (R03916, EC 2.3.2.2). Catalysed by gamma-glutamyltranspeptidase / glutathione hydrolase: mll6984, mlr5711.
- R-S-Cysteinylglycine => S-Substituted L-cysteine + Glycine. R-S-Cysteinylglycine + H2O <=> S-Substituted L-cysteine + Glycine (R04951, EC 3.4.11.1, 3.4.11.2). Catalysed by leucyl aminopeptidase: mll0602, mlr5606, mlr7868; aminopeptidase N: mll7701.
- Glutathione <=> Cys-Gly + 5-Oxoproline (R11861, EC 4.3.2.7). Catalysed by glutathione-specific gamma-glutamylcyclotransferase: mll1647, mll2256, mll3532.
- Glutathione => Glutathione disulfide. 2 Glutathione + ROOH <=> Glutathione disulfide + H2O + ROH (R12578, EC 1.11.1.27). Catalysed by glutaredoxin/glutathione-dependent peroxiredoxin: mll7508.
- NADP+ => NADPH. Isocitrate + NADP+ <=> 2-Oxoglutarate + CO2 + NADPH + H+ (R00267, EC 1.1.1.42). Catalysed by isocitrate dehydrogenase: mll0036.
- NADP+ => NADPH. 6-Phospho-D-gluconate + NADP+ <=> D-Ribulose 5-phosphate + CO2 + NADPH + H+ (R01528, EC 1.1.1.44). Catalysed by 6-phosphogluconate dehydrogenase: mll3321, mlr4206.
- NADP+ => NADPH. beta-D-Glucose 6-phosphate + NADP+ <=> D-Glucono-1,5-lactone 6-phosphate + NADPH + H+ (R02736, EC 1.1.1.363, 1.1.1.49). Catalysed by glucose-6-phosphate 1-dehydrogenase: mll6516, mlr4207.
- L-Ornithine => Putrescine. L-Ornithine <=> Putrescine + CO2 (R00670, EC 4.1.1.17). Catalysed by ornithine decarboxylase: mll1584, mll2974.

Modules complete in this genome
- Glutathione biosynthesis, glutamate => glutathione (M00118)
